A KEGG organism pathway
Organism: Desulfotalea psychrophila (Prokaryotes > Bacteria > Thermodesulfobacteriota > Desulfotalea)
Genes are placed on KEGG's reference pathway by orthology. The organism may not use every step.

## Reactions
3-Oxopropanoate => Acetyl-CoA. 3-Oxopropanoate + CoA + NAD+ <=> Acetyl-CoA + CO2 + NADH + H+ (R00705, EC 1.2.1.18, 1.2.1.27). Catalysed by malonate-semialdehyde dehydrogenase (acetylating) / methylmalonate-semialdehyde dehydrogenase: DP1915.
3-Oxopropanoate => Acetyl-CoA. 3-Oxopropanoate + CoA + NADP+ <=> Acetyl-CoA + CO2 + NADPH + H+ (R00706, EC 1.2.1.18). Catalysed by malonate-semialdehyde dehydrogenase (acetylating) / methylmalonate-semialdehyde dehydrogenase: DP1915.
(Z)-But-2-ene-1,2,3-tricarboxylate <=> (2S,3R)-3-Hydroxybutane-1,2,3-tricarboxylate. (2S,3R)-3-Hydroxybutane-1,2,3-tricarboxylate <=> (Z)-But-2-ene-1,2,3-tricarboxylate + H2O (R04425, EC 4.2.1.99). Catalysed by aconitate hydratase A / 2-methylisocitrate dehydratase: DP0128.
Propanoyl-CoA <=> Propionyladenylate. Propionyladenylate + CoA <=> AMP + Propanoyl-CoA (R00926, EC 6.2.1.1). Catalysed by acetyl-CoA synthetase: acs (DP0825), acs (DP0826), DP2097, DPPB37.
Propionyladenylate <=> Propanoate. ATP + Propanoate <=> Diphosphate + Propionyladenylate (R01354, EC 6.2.1.1). Catalysed by acetyl-CoA synthetase: acs, DP2097, DPPB37.
Propanoate <=> Propanoyl-CoA. ATP + Propanoate + CoA <=> ADP + Orthophosphate + Propanoyl-CoA (R00920, EC 6.2.1.13). Catalysed by acetate---CoA ligase (ADP-forming): DP0658.
Propanoyl-CoA => 2-Oxobutanoate. 2 Oxidized ferredoxin + 2-Oxobutanoate + CoA <=> 2 Reduced ferredoxin + Propanoyl-CoA + CO2 + 2 H+ (R01199, EC 1.2.7.1). Catalysed by pyruvate ferredoxin oxidoreductase alpha subunit: DP1200; pyruvate ferredoxin oxidoreductase beta subunit: DP1201; pyruvate ferredoxin oxidoreductase gamma subunit: DP1199.
Propanoyl phosphate <=> Propanoyl-CoA. Propanoyl-CoA + Orthophosphate <=> Propanoyl phosphate + CoA (R00921, EC 2.3.1.8). Catalysed by phosphate acetyltransferase: DP0558.
Enzyme N6-(dihydrolipoyl)lysine => Enzyme N6-(lipoyl)lysine. Enzyme N6-(dihydrolipoyl)lysine + NAD+ <=> Enzyme N6-(lipoyl)lysine + NADH + H+ (R07618, EC 1.8.1.4). Catalysed by dihydrolipoyl dehydrogenase: phdd (DP0303).
Propanoate <=> Propanoyl phosphate. ATP + Propanoate <=> ADP + Propanoyl phosphate (R01353, EC 2.7.2.1). Catalysed by acetate kinase: DP0559.
Propenoyl-CoA => Propanoyl-CoA. Propanoyl-CoA + NADP+ <=> Propenoyl-CoA + NADPH + H+ (R00919, EC 1.3.1.-). Catalysed by acrylyl-CoA reductase (NADPH): DP2703.
Acetyl-CoA => Malonyl-CoA. ATP + Acetyl-CoA + HCO3- <=> ADP + Orthophosphate + Malonyl-CoA (R00742, EC 6.4.1.2). Catalysed by acetyl-CoA carboxylase carboxyl transferase subunit alpha: DP1813.
(S)-Methylmalonate semialdehyde => Propanoyl-CoA. (S)-Methylmalonate semialdehyde + CoA + NAD+ <=> Propanoyl-CoA + CO2 + NADH + H+ (R00935, EC 1.2.1.27). Catalysed by malonate-semialdehyde dehydrogenase (acetylating) / methylmalonate-semialdehyde dehydrogenase: DP1915.
Succinate <=> Succinyl-CoA. ATP + Succinate + CoA <=> ADP + Orthophosphate + Succinyl-CoA (R00405, EC 6.2.1.5). Catalysed by succinyl-CoA synthetase alpha subunit: DP0286; succinyl-CoA synthetase beta subunit: DP0284.
Methylglyoxal => Hydroxyacetone. Methylglyoxal + NADPH + H+ <=> Hydroxyacetone + NADP+ (R02528, EC 1.1.1.-). Catalysed by NADP-dependent alcohol dehydrogenase: DP1379, DP1868.

The pathway described above: Propanoate metabolism - Desulfotalea psychrophila
KEGG pathway dps00640
Class: Metabolism > Carbohydrate metabolism
